Pathway: Arginine biosynthesis - Micropterus salmoides (largemouth bass)
KEGG pathway msam00220
Organism: Micropterus salmoides (largemouth bass) (Eukaryotes > Animals > Fishes > other Teleostei)
The steps and any description are KEGG's general ones. This genome's genes are matched to them by orthology.
Class: Metabolism > Amino acid metabolism

[Urea cycle (module M00029, complete in this genome)]
1) Ammonia => Carbamoyl phosphate. 2 ATP + Ammonia + CO2 + H2O <=> 2 ADP + Orthophosphate + Carbamoyl phosphate (R00149, EC 6.3.4.16). Catalysed by carbamoyl-phosphate synthase (ammonia): cps1 (119903960).
2) Carbamoyl phosphate + L-Ornithine => L-Citrulline. Carbamoyl phosphate + L-Ornithine <=> Orthophosphate + L-Citrulline (R01398, EC 2.1.3.3). Catalysed by ornithine carbamoyltransferase: otc (119904258).
3) L-Citrulline + L-Aspartate => N-(L-Arginino)succinate. ATP + L-Citrulline + L-Aspartate <=> AMP + Diphosphate + N-(L-Arginino)succinate (R01954, EC 6.3.4.5). Catalysed by argininosuccinate synthase: ass1 (119914212).
4) N-(L-Arginino)succinate => L-Arginine + Fumarate. N-(L-Arginino)succinate <=> Fumarate + L-Arginine (R01086, EC 4.3.2.1). Catalysed by argininosuccinate lyase: asl (119895947).
5) L-Arginine => L-Ornithine + Urea. L-Arginine + H2O <=> L-Ornithine + Urea (R00551, EC 3.5.3.1). Catalysed by arginase: 119884194, 119884197, arg2 (119910181), 119915880.

[Ornithine-ammonia cycle (module M00978, partly present)]
1) Ammonia => L-Glutamine. ATP + L-Glutamate + Ammonia <=> ADP + Orthophosphate + L-Glutamine (R00253, EC 6.3.1.2). Catalysed by glutamine synthetase: glulb (119901221), glula (119902087), 119914463.
2) L-Glutamine => Carbamoyl phosphate. 2 ATP + L-Glutamine + HCO3- + H2O <=> 2 ADP + Orthophosphate + L-Glutamate + Carbamoyl phosphate (R00575, EC 6.3.5.5). Catalysed by carbamoyl-phosphate synthase / aspartate carbamoyltransferase / dihydroorotase: cad (119909048).
3) Carbamoyl phosphate => L-Citrulline. Reaction R01398 (otc), as in step 2 of module M00029.
4) L-Citrulline => N-(L-Arginino)succinate. Reaction R01954 (ass1), as in step 3 of module M00029.
5) N-(L-Arginino)succinate => L-Arginine. Reaction R01086 (asl), as in step 4 of module M00029.
6) L-Arginine => CO2 + Ammonia. Reaction R13308. No gene is listed for this step.

[Further reactions]
* L-Glutamate => N-Acetyl-L-glutamate. Acetyl-CoA + L-Glutamate <=> CoA + N-Acetyl-L-glutamate (R00259, EC 2.3.1.1). Catalysed by N-acetylglutamate synthase: nags (119882334).
* N-Acetylornithine => L-Ornithine. N-Acetylornithine + H2O <=> Acetate + L-Ornithine (R00669, EC 3.5.1.14). Catalysed by aminoacylase: 119885960.
* L-Glutamate <=> Ammonia. L-Glutamate + NAD+ + H2O <=> 2-Oxoglutarate + Ammonia + NADH + H+ (R00243, EC 1.4.1.3). Catalysed by glutamate dehydrogenase (NAD(P)+): 119911354, 119911355, glud1b (119915554).
* L-Glutamate <=> Ammonia. L-Glutamate + NADP+ + H2O <=> 2-Oxoglutarate + Ammonia + NADPH + H+ (R00248, EC 1.4.1.3). Catalysed by glutamate dehydrogenase (NAD(P)+): 119911354, 119911355, glud1b.
* L-Arginine <=> L-Citrulline. 2 L-Arginine + 4 Oxygen + 3 NADPH + 3 H+ <=> 2 Nitric oxide + 2 L-Citrulline + 3 NADP+ + 4 H2O (R00557, EC 1.14.13.39). Catalysed by nitric-oxide synthase, brain: nos1 (119892185).
* L-Glutamine => Ammonia. L-Glutamine + H2O <=> L-Glutamate + Ammonia (R00256, EC 3.5.1.2, 6.3.5.5). Catalysed by glutaminase: gls2b (119886404), glsl (119894186), glsa (119900492), glsb (119903417), 119905278; carbamoyl-phosphate synthase / aspartate carbamoyltransferase / dihydroorotase: cad.
* 2-Oxoglutarate => L-Glutamate. L-Alanine + 2-Oxoglutarate <=> Pyruvate + L-Glutamate (R00258, EC 2.6.1.2). Catalysed by alanine transaminase: 119887237, 119900254, gpt (119901957), 119902033, si:ch211-217a12.1 (119908740).
* 2-Oxoglutarate => L-Glutamate. L-Aspartate + 2-Oxoglutarate <=> Oxaloacetate + L-Glutamate (R00355, EC 2.6.1.1). Catalysed by aspartate aminotransferase, cytoplasmic: got1l1 (119891996), 119898188, got1 (119917270); aspartate aminotransferase, mitochondrial: 119890997.

[Compounds on the reference map, across all species]
CO2; Ammonia; L-Glutamate; 2-Oxoglutarate; L-Aspartate; L-Arginine; L-Glutamine; L-Ornithine; Urea; Fumarate; Carbamoyl phosphate; HCO3-; L-Citrulline; N-Acetylornithine; N-Acetyl-L-glutamate; Urea-1-carboxylate; N-Acetyl-L-glutamate 5-semialdehyde; N-(L-Arginino)succinate; N-Acetyl-L-glutamate 5-phosphate; N-Acetyl-L-citrulline; LysW-L-glutamate; LysW-L-glutamyl 5-phosphate; LysW-L-glutamate 5-semialdehyde; LysW-L-ornithine

[Modules complete in this genome]
* Urea cycle (M00029)
* Arginine biosynthesis, ornithine => arginine (M00844)

[Related pathways]
* Citrate cycle (TCA cycle); Pyrimidine metabolism; Alanine, aspartate and glutamate metabolism; Arginine and proline metabolism; D-Amino acid metabolism; Nitrogen metabolism
